EMBL GEMs Paenibacillus fonticola DSM 21315: Nucleotides and nucleic acids
Organism: Paenibacillus fonticola DSM 21315
11 reactions and 6 genes.
The model file names no subsystems; reactions are grouped by the subsystem or pathway that their identifiers have in BiGG, VMH, KEGG or MetaCyc, so a group may be only a fragment of its pathway.

reaction | equation | compartment | EC | gene rule | PMID
3NUCLE1: 3  nucleotidase  3  AMP | H2O + 3'-AMP => Adenosine + Phosphate | cytosol | 3.1.3.6 | WP_019636970.1 | -
3NUCLE2: 3  nucleotidase  3  UMP | H2O + 3'-UMP => Phosphate + Uridine | cytosol | 3.1.3.6 | WP_019636970.1 | -
3NUCLE3: 3  nucleotidase  3  cMP | H2O + 3'-cmp => Cytidine + Phosphate | cytosol | 3.1.3.6 | WP_019636970.1 | -
3NUCLE4: 3  nucleotidase  guanosine 3  phosphate | H2O + 3'-GMP => Guanosine + Phosphate | cytosol | 3.1.3.6 | WP_019636970.1 | -
NADK1: NAD kinase  GTP | GTP + NAD+ => GDP + H+ + NADP+ | cytosol | 2.7.1.23 | WP_019635866.1 | -
NADK2: NAD kinase  dATP | DATP + NAD+ => DADP + H+ + NADP+ | cytosol | 2.7.1.23 | WP_019635866.1 | -
NADK3: NAD kinase  dGTP | DGTP + NAD+ => DGDP + H+ + NADP+ | cytosol | 2.7.1.23 | WP_019635866.1 | -
NADK4: NAD kinase  dCTP | DCTP + NAD+ => DCDP + H+ + NADP+ | cytosol | 2.7.1.23 | WP_019635866.1 | -
NADK5: NAD kinase  dTTP | DTTP + NAD+ => DTDP + H+ + NADP+ | cytosol | 2.7.1.23 | WP_019635866.1 | -
PRFGS_1: Phosphoribosylformylglycinamidine synthase | ATP + N2-Formyl-N1-(5-phospho-D-ribosyl)glycinamide + L-Glutamine + H2O => ADP + 2-(Formamido)-N1-(5-phospho-D-ribosyl)acetamidine + L-Glutamate + 2 H+ + Phosphate | cytosol | 6.3.5.3 | WP_019640469.1 and WP_019640470.1 and WP_019640471.1 | -
PRAIS_1: Phosphoribosylaminoimidazole synthetase | ATP + 2-(Formamido)-N1-(5-phospho-D-ribosyl)acetamidine => ADP + 5-amino-1-(5-phospho-D-ribosyl)imidazole + H+ + Phosphate | cytosol | 6.3.3.1 | WP_019640473.1 | -